Predicted complex RAP1GAP-RAP1GAP2-RGS12
Organism: Homo sapiens
Complex Portal accession: CPX-14686

Components:
RGS12 (Regulator of G protein signaling 12, UniProt O14924)
RAP1GAP (Rap1 GTPase-activating protein 1, UniProt P47736)
RAP1GAP2 (Rap1 GTPase-activating protein 2, UniProt Q684P5)

hu.MAP: huMAP3_15303.1
Evidence: machine learning method evidence used in automatic assertion (ECO:0008004)